One subsystem of EMBL GEMs Streptomyces albus subsp albus NRRL B 1811, a genome-scale metabolic model of Streptomyces albus subsp albus NRRL B 1811: 3 reactions and 7 genes.
The model file names no subsystems; reactions are grouped by the subsystem or pathway that their identifiers have in BiGG, VMH, KEGG or MetaCyc, so a group may be only a fragment of its pathway.

reaction | equation | compartment | EC | gene rule | PMID
Acyl-CoA dehydrogenase (butanoyl-CoA) | Crotonoyl-CoA + H+ + NADH → Butanoyl-CoA + NAD+ | cytosol | 1.3.99.2 | WP_030406877.1 or NR995_RS20945 or WP_078659843.1 | -
Acyl-CoA dehydrogenase (hexanoyl-CoA) | H+ + Trans-Hex-2-enoyl-CoA + NADH → Hexanoyl-CoA (n-C6:0CoA) + NAD+ | cytosol | 1.3.1.44 | WP_030406877.1 | -
Fatty acid  CoA ligase  tetradecanoate | ATP + CoA + Tetradecanoate (n-C14:0) → AMP + Diphosphate + Tetradecanoyl-CoA (n-C14:0CoA) | cytosol | - | NR995_RS26470 or NR995_RS24740 or NR995_RS04190 or WP_063830998.1 | -

Subsystem: Fatty Acid Degradation